Pathway: Methane metabolism - Corynebacterium resistens
KEGG pathway crd00680
Organism: Corynebacterium resistens (Prokaryotes > Bacteria > Actinomycetota > Corynebacterium)
Derived from the reference map by orthology, which does not show that the pathway is active here.
Class: Metabolism > Energy metabolism

Methane is metabolized principally by methanotrophs and methanogens in the global carbon cycle. Methanotrophs consume methane as the only source of carbon, while methanogens produce methane as a metabolic byproduct. Methylotrophs, which are microorganisms that can obtain energy for growth by oxidizing one-carbon compounds, such as methanol and methane, are situated between methanotrophs and methanogens. Methanogens can obtain energy for growth by converting a limited number of substrates to methane under anaerobic conditions. Three types of methanogenic pathways are known: CO2 to methane, methanol to methane, and acetate to methane. Methanogens use 2-mercaptoethanesulfonate (CoM; coenzyme M) as the terminal methyl carrier in methanogenesis and have four enzymes for CoM biosynthesis. Coenzyme B-Coenzyme M heterodisulfide reductase (Hdr), requiring for the final reaction steps of methanogenic pathway, is divided into two types: cytoplasmic HdrABC in most methanogens and membrane-bound HdrED in Methanosarcina species. In methanotrophs and methyltrophs methane is oxidized to form formaldehyde, which is at the diverging point for further oxidation to CO2 for energy source and assimilation for biosynthesis. There are three pathways that convert formaldehyde to C2 or C3 compounds: serine pathway, ribulose monophosphate pathway, and xylulose monophosphate pathway. The first two pathways are found in prokaryotes and the third is found in yeast. As a special case of methylotrophs, various amines can be used as carbon sources in trimethylamine metabolism.

Serine biosynthesis, glycerate-3P => serine (module M00020, complete in this genome):
(1) 3-Phospho-D-glycerate => 3-Phosphonooxypyruvate. 3-Phospho-D-glycerate + NAD+ <=> 3-Phosphonooxypyruvate + NADH + H+ (R01513, EC 1.1.1.95). Catalysed by D-3-phosphoglycerate dehydrogenase / 2-oxoglutarate reductase: serA (CRES_1366).
(2) 3-Phosphonooxypyruvate => O-Phospho-L-serine. O-Phospho-L-serine + 2-Oxoglutarate <=> 3-Phosphonooxypyruvate + L-Glutamate (R04173, EC 2.6.1.52). Catalysed by phosphoserine aminotransferase: serC (CRES_0335).
(3) O-Phospho-L-serine => L-Serine. O-Phospho-L-serine + H2O <=> L-Serine + Orthophosphate (R00582, EC 3.1.3.3). Catalysed by phosphoserine phosphatase: serB (CRES_0419).

Formaldehyde assimilation, ribulose monophosphate pathway (module M00345, partly present):
(1) D-Ribulose 5-phosphate + Formaldehyde => D-arabino-Hex-3-ulose 6-phosphate. Reaction R05338. No gene is listed for this step.
(2) D-arabino-Hex-3-ulose 6-phosphate => D-Fructose 6-phosphate. Reaction R05339. No gene is listed for this step.
(3) D-Fructose 6-phosphate => D-Fructose 1,6-bisphosphate. ATP + D-Fructose 6-phosphate <=> ADP + D-Fructose 1,6-bisphosphate (R00756, EC 2.7.1.11). Catalysed by ATP-dependent phosphofructokinase / diphosphate-dependent phosphofructokinase: pfkA (CRES_1382).
(4) D-Fructose 1,6-bisphosphate <=> D-Glyceraldehyde 3-phosphate. D-Fructose 1,6-bisphosphate <=> Glycerone phosphate + D-Glyceraldehyde 3-phosphate (R01068, EC 4.1.2.13). Catalysed by fructose-bisphosphate aldolase, class II: fda (CRES_0286).

Further reactions:
* Glycine => L-Serine. 5,10-Methylenetetrahydrofolate + Glycine + H2O <=> Tetrahydrofolate + L-Serine (R00945, EC 2.1.2.1). Catalysed by glycine hydroxymethyltransferase: glyA (CRES_1602).
* 2-Phospho-D-glycerate <=> Phosphoenolpyruvate. 2-Phospho-D-glycerate <=> Phosphoenolpyruvate + H2O (R00658, EC 4.2.1.11). Catalysed by enolase 1/2/3: eno (CRES_1617).
* Oxaloacetate => (S)-Malate. (S)-Malate + NAD+ <=> Oxaloacetate + NADH + H+ (R00342, EC 1.1.1.37). Catalysed by malate dehydrogenase: mdh (CRES_0628).
* Acetate <=> Acetyl phosphate. ATP + Acetate <=> ADP + Acetyl phosphate (R00315, EC 2.7.2.1). Catalysed by acetate kinase: ack (CRES_0149).
* Acetyl phosphate <=> Acetyl-CoA. Acetyl-CoA + Orthophosphate <=> CoA + Acetyl phosphate (R00230, EC 2.3.1.8). Catalysed by phosphate acetyltransferase: pta (CRES_0148).
* (2R)-3-Sulfolactate => 3-Sulfopyruvate. (2R)-3-Sulfolactate + NAD+ <=> 3-Sulfopyruvate + NADH + H+ (R07136, EC 1.1.1.37). Catalysed by malate dehydrogenase: mdh.
* D-Fructose 1,6-bisphosphate => D-Fructose 6-phosphate. D-Fructose 1,6-bisphosphate + H2O <=> D-Fructose 6-phosphate + Orthophosphate (R00762, EC 3.1.3.11). Catalysed by fructose-1,6-bisphosphatase II: pfkB (CRES_1589).
* L-Serine => 5,10-Methylenetetrahydromethanopterin. L-Serine + 5,6,7,8-Tetrahydromethanopterin <=> 5,10-Methylenetetrahydromethanopterin + Glycine + H2O (R09099, EC 2.1.2.1). Catalysed by glycine hydroxymethyltransferase: glyA.
* 2-Phospho-D-glycerate <=> 3-Phospho-D-glycerate (R01518, EC 5.4.2.11). Catalysed by 2,3-bisphosphoglycerate-dependent phosphoglycerate mutase: gpmA (CRES_1959).

Modules complete in this genome:
* Serine biosynthesis, glycerate-3P => serine (M00020)
